MapMan bin: Coenzyme metabolism > thiamine pyrophosphate biosynthesis > thiamine diphosphokinase
Species: Aquilegia oxysepala
Database: MapMan bin assignment (PLAZA 5.0)
Identifier: 7.2.3
Parent bin: Coenzyme metabolism > thiamine pyrophosphate biosynthesis

Genes assigned to this bin (1):
- Aqoxy5G00729
